One subsystem of AGORA2 Bradyrhizobium japonicum WSM2793, a genome-scale metabolic model of Bradyrhizobium japonicum WSM2793, version 2.01: 22 reactions and 45 genes.

reaction | equation | compartment | EC | gene rule | PMID
Methyltransferase | 5 Methyltetrahydropteroyltri L glutamate + S-Adenosyl-L-homocysteine + H+ <=> S-Adenosyl-L-methionine + Tetrahydropteroyltri L glutamate | cytosol | 2.1.1.- | A3AS_RS0134685 or A3AS_RS0125535 | -
Adenosylhomocysteinase | S-Adenosyl-L-homocysteine + H2O <=> Adenosine + L-homocysteine | cytosol | 3.3.1.1 | A3AS_RS0109735 | -
O-Acetyl-L-homoserine acetate-lyase | O-Acetyl-L-homoserine + Reduced thioredoxin + thiosulfate(2-) <=> Acetate + H+ + L-homocysteine + Sulfite + Oxidized thioredoxin | cytosol | 2.5.1.49 | A3AS_RS0123935 or A3AS_RS0130220 or A3AS_RS0108510 or A3AS_RS0126235 or A3AS_RS0128035 or A3AS_RS0123930 | -
cysteine synthase (Thiosulfate) | O-Acetyl-L-serine + Reduced thioredoxin + thiosulfate(2-) <=> Acetate + L-cysteine + H+ + Sulfite + Oxidized thioredoxin | cytosol | 2.5.1.47 | A3AS_RS44085 or A3AS_RS0126265 or A3AS_RS0112535 | -
Cysteine Desulfhydrase | L-cysteine + H2O => Hydrogen sulfide + Ammonium + Pyruvate | cytosol | 4.4.1.1 | A3AS_RS0140665 | -
O-acetylhomoserine (thiol)-lyase | O-Acetyl-L-homoserine + Hydrogen sulfide => Acetate + H+ + L-homocysteine | cytosol | 2.5.1.49 | 1038866.3.1397.peg or 1038866.3.1628.peg or 1038866.3.1875.peg or 1038866.3.4486.peg or 1038866.3.6654.peg or 1038866.3.6965.peg or 1038866.3.6967.peg | -
Cystathionine Beta-Synthase | L-homocysteine + L-serine => L-cystathionine + H2O | cytosol | 4.2.1.22 | 1038866.3.1634_5.peg or 1038866.3.1710_7.peg or 1038866.3.1842_8.peg or 1038866.3.3680_5.peg or 1038866.3.961_5.peg | -
cystathionine b-lyase | L-cystathionine + H2O => L-homocysteine + Ammonium + Pyruvate | cytosol | 4.4.1.8 | 1038866.3.5976_18.peg | -
Methionine Synthase | 5-Methyltetrahydrofolate + L-homocysteine => H+ + L-methionine + 5,6,7,8-Tetrahydrofolate | cytosol | 2.1.1.13 | 1038866.3.3243.peg | -
Methionine Adenosyltransferase | ATP + H2O + L-methionine => S-Adenosyl-L-methionine + phosphate + Diphosphate | cytosol | 2.5.1.6 | A3AS_RS0108240 or A3AS_RS0109740 | -
L-methionine-S-oxide reductase, reversible | L-Methionine Sulfoxide + Reduced thioredoxin <=> H2O + L-methionine + Oxidized thioredoxin | cytosol | 1.8.4.13, 1.8.4.14 | A3AS_RS0120645 or A3AS_RS0114915 or A3AS_RS0113135 | -
5 methyltetrahydropteroyltriglutamate homocysteine S methyltransferase | 5 Methyltetrahydropteroyltri L glutamate + L-homocysteine => L-methionine + Tetrahydropteroyltri L glutamate | cytosol | 2.1.1.14 | 1038866.3.1889_18.peg or 1038866.3.6273_18.peg | -
O-succinylhomoserine lyase reversible | L-cysteine + O-Succinyl-L-homoserine <=> L-cystathionine + H+ + Succinate | cytosol | 4.2.99.9 | A3AS_RS0109555 | -
cysteine synthase | O-Acetyl-L-serine + Hydrogen sulfide => Acetate + L-cysteine + H+ | cytosol | 2.5.1.47 | 1038866.3.1634_5.peg or 1038866.3.1710_7.peg or 1038866.3.1842_8.peg or 1038866.3.3680_5.peg or 1038866.3.961_5.peg | -
O-Acetyl-L-homoserine succinate-lyase (adding cysteine) | O-Acetyl-L-homoserine + L-cysteine => Acetate + L-cystathionine + H+ | cytosol | 2.5.1.48 | 1038866.3.4311.peg | -
O-succinylhomoserine lyase (H2S), irreversible | Hydrogen sulfide + O-Succinyl-L-homoserine => H+ + L-homocysteine + Succinate | cytosol | 4.2.99.9 | A3AS_RS0123935 or A3AS_RS0130220 or A3AS_RS0108510 or A3AS_RS0126235 or A3AS_RS0123930 or A3AS_RS0128035 | -
homoserine O-trans-acetylase | Acetyl-CoA + L-homoserine <=> O-Acetyl-L-homoserine + CoA | cytosol | 2.3.1.31 | 1038866.3.6838.peg or 1038866.3.7435.peg or 1038866.3.7626.peg | -
homoserine O-succinyltransferase | L-homoserine + Succinyl-CoA => CoA + O-Succinyl-L-homoserine | cytosol | 2.3.1.46 | 1038866.3.1629.peg | -
O-succinylhomoserine lyase (elimination) | H2O + O-Succinyl-L-homoserine => 2-Oxobutanoate + H+ + Ammonium + Succinate | cytosol | - | A3AS_RS0109555 | -
RE3009C | Phosphoadenosine phosphosulfate + Reduced thioredoxin => 2 H+ + adenosine 3,5-bismonophosphate(4-) + Sulfite + Oxidized thioredoxin | cytosol | - | A3AS_RS0116820 and A3AS_RS0116820 | -
Serine acetyltransferase (EC 2.3.1.30) | Acetyl-CoA + L-serine => O-Acetyl-L-serine + CoA | cytosol | 2.3.1.30 | 1038866.3.3904_1.peg or 1038866.3.4496_1.peg or 1038866.3.6299_1.peg | -
2-keto-4-methylthiobutyrate transamination | 2-keto-4-methylthiobutyrate + L-glutamate => 2-Oxoglutarate + L-methionine | cytosol | 2.6.1.5, 2.6.1.57 | A3AS_RS0128660 | -

Subsystem: Methionine and cysteine metabolism